Glycogen biosynthesis in Alteraurantiacibacter buctensis

Class: Glycan biosynthesis. Proteins placed by automatic annotation (unreviewed entries).

Member: glucose-1-phosphate adenylyltransferase (EC 2.7.7.27). Genes: glgC (GRI99_05240, A0A844YZ97)
  alpha-D-glucose 1-phosphate + ATP + H(+) = ADP-alpha-D-glucose + diphosphate [RHEA:12120]
Member: starch synthase (EC 2.4.1.21). Genes: glgA (GRI99_05245, A0A844YX40)
  [(1->4)-alpha-D-glucosyl](n) + ADP-alpha-D-glucose = [(1->4)-alpha-D-glucosyl](n+1) + ADP + H(+) [RHEA:18189]
Other members. Genes: glgB (GRI99_05235, A0A844YV72)
